Organism: Brevibacillus panacihumi W25. Proteins placed by automatic annotation (unreviewed entries).

Sub-pathway: FMN from riboflavin (ATP route)
Step 1 of 1: riboflavin kinase (EC 2.7.1.26); FAD synthase (EC 2.7.7.2). Genes: T458_16180 (V6M1I5)
  riboflavin + ATP = FMN + ADP + H(+) [RHEA:14357]
  FMN + ATP + H(+) = FAD + diphosphate [RHEA:17237]

Pathway: FMN biosynthesis (cofactor biosynthesis) in Brevibacillus panacihumi W25.
